# Carubv10028397m.g targets (part 2 of 2)

Organism: Capsella rubella
Source: PlantRegMap
Method: promoter motif matches that lie in conserved elements or pass the FunTFBS conservation filter

Targets with a motif in a conserved element, continued:
Carubv10009888m.g, Carubv10009892m.g, Carubv10009977m.g, Carubv10009998m.g, Carubv10010006m.g, Carubv10010016m.g, Carubv10010022m.g, Carubv10010045m.g, Carubv10010047m.g, Carubv10010081m.g, Carubv10010126m.g, Carubv10010133m.g, Carubv10010178m.g, Carubv10010188m.g, Carubv10010213m.g, Carubv10010220m.g, Carubv10010232m.g, Carubv10010302m.g, Carubv10010304m.g, Carubv10010349m.g, Carubv10010379m.g, Carubv10010380m.g, Carubv10010386m.g, Carubv10010389m.g, Carubv10010412m.g,
Carubv10010421m.g, Carubv10010431m.g, Carubv10010470m.g, Carubv10010477m.g, Carubv10010523m.g, Carubv10010559m.g, Carubv10010564m.g, Carubv10010589m.g, Carubv10010647m.g, Carubv10010690m.g, Carubv10010692m.g, Carubv10010739m.g, Carubv10010749m.g, Carubv10010811m.g, Carubv10010850m.g, Carubv10010860m.g, Carubv10010868m.g, Carubv10010894m.g, Carubv10010900m.g, Carubv10010908m.g, Carubv10010927m.g, Carubv10010948m.g, Carubv10010950m.g, Carubv10010978m.g, Carubv10011014m.g,
Carubv10011017m.g, Carubv10011025m.g, Carubv10011035m.g, Carubv10011044m.g, Carubv10011053m.g, Carubv10011058m.g, Carubv10011080m.g, Carubv10011098m.g, Carubv10011111m.g, Carubv10011125m.g, Carubv10011129m.g, Carubv10011144m.g, Carubv10011161m.g, Carubv10011169m.g, Carubv10011175m.g, Carubv10011195m.g, Carubv10011205m.g, Carubv10011206m.g, Carubv10011256m.g, Carubv10011267m.g, Carubv10011270m.g, Carubv10011274m.g, Carubv10011279m.g, Carubv10011297m.g, Carubv10011332m.g,
Carubv10011340m.g, Carubv10011342m.g, Carubv10011359m.g, Carubv10011360m.g, Carubv10011408m.g, Carubv10011423m.g, Carubv10011435m.g, Carubv10011462m.g, Carubv10011468m.g, Carubv10011481m.g, Carubv10011482m.g, Carubv10011483m.g, Carubv10011566m.g, Carubv10011574m.g, Carubv10011586m.g, Carubv10011594m.g, Carubv10011595m.g, Carubv10011596m.g, Carubv10011605m.g, Carubv10011609m.g, Carubv10011615m.g, Carubv10011616m.g, Carubv10011621m.g, Carubv10011640m.g, Carubv10011657m.g,
Carubv10011672m.g, Carubv10011729m.g, Carubv10011744m.g, Carubv10011755m.g, Carubv10011762m.g, Carubv10011781m.g, Carubv10011782m.g, Carubv10011796m.g, Carubv10011802m.g, Carubv10011814m.g, Carubv10011816m.g, Carubv10011837m.g, Carubv10011849m.g, Carubv10011860m.g, Carubv10011870m.g, Carubv10011874m.g, Carubv10011875m.g, Carubv10011901m.g, Carubv10011923m.g, Carubv10011926m.g, Carubv10011937m.g, Carubv10011947m.g, Carubv10011950m.g, Carubv10011959m.g, Carubv10011975m.g,
Carubv10011986m.g, Carubv10011992m.g, Carubv10011993m.g, Carubv10011995m.g, Carubv10012005m.g, Carubv10012008m.g, Carubv10012015m.g, Carubv10012022m.g, Carubv10012042m.g, Carubv10012057m.g, Carubv10012080m.g, Carubv10012083m.g, Carubv10012103m.g, Carubv10012111m.g, Carubv10012122m.g, Carubv10012140m.g, Carubv10012159m.g, Carubv10012218m.g, Carubv10012232m.g, Carubv10012263m.g, Carubv10012282m.g, Carubv10012315m.g, Carubv10012327m.g, Carubv10012330m.g, Carubv10012334m.g,
Carubv10012343m.g, Carubv10012349m.g, Carubv10012364m.g, Carubv10012447m.g, Carubv10012466m.g, Carubv10012492m.g, Carubv10012506m.g, Carubv10012545m.g, Carubv10012555m.g, Carubv10012558m.g, Carubv10012564m.g, Carubv10012577m.g, Carubv10012587m.g, Carubv10012598m.g, Carubv10012602m.g, Carubv10012604m.g, Carubv10012611m.g, Carubv10012617m.g, Carubv10012622m.g, Carubv10012627m.g, Carubv10012642m.g, Carubv10012651m.g, Carubv10012655m.g, Carubv10012664m.g, Carubv10012676m.g,
Carubv10012679m.g, Carubv10012732m.g, Carubv10012733m.g, Carubv10012760m.g, Carubv10012765m.g, Carubv10012842m.g, Carubv10012856m.g, Carubv10012859m.g, Carubv10012872m.g, Carubv10012882m.g, Carubv10012922m.g, Carubv10012930m.g, Carubv10012969m.g, Carubv10012974m.g, Carubv10012982m.g, Carubv10012984m.g, Carubv10013008m.g, Carubv10013038m.g, Carubv10013066m.g, Carubv10013082m.g, Carubv10013089m.g, Carubv10013091m.g, Carubv10013127m.g, Carubv10013152m.g, Carubv10013156m.g,
Carubv10013163m.g, Carubv10013182m.g, Carubv10013187m.g, Carubv10013210m.g, Carubv10013227m.g, Carubv10013229m.g, Carubv10013230m.g, Carubv10013233m.g, Carubv10013250m.g, Carubv10013260m.g, Carubv10013262m.g, Carubv10013274m.g, Carubv10013280m.g, Carubv10013336m.g, Carubv10013405m.g, Carubv10013410m.g, Carubv10013427m.g, Carubv10013437m.g, Carubv10013451m.g, Carubv10013565m.g, Carubv10013586m.g, Carubv10013587m.g, Carubv10013599m.g, Carubv10013675m.g, Carubv10013704m.g,
Carubv10013717m.g, Carubv10013729m.g, Carubv10013777m.g, Carubv10013780m.g, Carubv10013792m.g, Carubv10013800m.g, Carubv10013813m.g, Carubv10013894m.g, Carubv10013950m.g, Carubv10013956m.g, Carubv10014007m.g, Carubv10014039m.g, Carubv10014092m.g, Carubv10014146m.g, Carubv10014151m.g, Carubv10014153m.g, Carubv10014171m.g, Carubv10014193m.g, Carubv10014208m.g, Carubv10014256m.g, Carubv10014258m.g, Carubv10014320m.g, Carubv10014325m.g, Carubv10014418m.g, Carubv10014499m.g,
Carubv10014516m.g, Carubv10014571m.g, Carubv10014601m.g, Carubv10014609m.g, Carubv10014610m.g, Carubv10014616m.g, Carubv10014628m.g, Carubv10014684m.g, Carubv10014713m.g, Carubv10014716m.g, Carubv10014727m.g, Carubv10014729m.g, Carubv10014751m.g, Carubv10014760m.g, Carubv10014764m.g, Carubv10014772m.g, Carubv10014774m.g, Carubv10014777m.g, Carubv10014792m.g, Carubv10014795m.g, Carubv10014853m.g, Carubv10014863m.g, Carubv10014892m.g, Carubv10014900m.g, Carubv10014913m.g,
Carubv10014915m.g, Carubv10014923m.g, Carubv10014927m.g, Carubv10014928m.g, Carubv10014937m.g, Carubv10014943m.g, Carubv10014954m.g, Carubv10014970m.g, Carubv10015102m.g, Carubv10015104m.g, Carubv10015106m.g, Carubv10015149m.g, Carubv10015176m.g, Carubv10015191m.g, Carubv10015206m.g, Carubv10015217m.g, Carubv10015224m.g, Carubv10015234m.g, Carubv10015283m.g, Carubv10015288m.g, Carubv10015292m.g, Carubv10015321m.g, Carubv10015330m.g, Carubv10015362m.g, Carubv10015369m.g,
Carubv10015373m.g, Carubv10015381m.g, Carubv10015382m.g, Carubv10015450m.g, Carubv10015456m.g, Carubv10015463m.g, Carubv10015521m.g, Carubv10015534m.g, Carubv10015574m.g, Carubv10015606m.g, Carubv10015632m.g, Carubv10015636m.g, Carubv10015646m.g, Carubv10015656m.g, Carubv10015721m.g, Carubv10015738m.g, Carubv10015741m.g, Carubv10015756m.g, Carubv10015839m.g, Carubv10015843m.g, Carubv10015846m.g, Carubv10015854m.g, Carubv10015855m.g, Carubv10015892m.g, Carubv10015897m.g,
Carubv10015906m.g, Carubv10015954m.g, Carubv10015965m.g, Carubv10015967m.g, Carubv10015974m.g, Carubv10016006m.g, Carubv10016013m.g, Carubv10016016m.g, Carubv10016023m.g, Carubv10016069m.g, Carubv10016074m.g, Carubv10016081m.g, Carubv10016097m.g, Carubv10016122m.g, Carubv10016127m.g, Carubv10016139m.g, Carubv10016181m.g, Carubv10016239m.g, Carubv10016242m.g, Carubv10016258m.g, Carubv10016260m.g, Carubv10016264m.g, Carubv10016269m.g, Carubv10016286m.g, Carubv10016289m.g,
Carubv10016294m.g, Carubv10016322m.g, Carubv10016327m.g, Carubv10016443m.g, Carubv10016444m.g, Carubv10016450m.g, Carubv10016472m.g, Carubv10016476m.g, Carubv10016481m.g, Carubv10016485m.g, Carubv10016535m.g, Carubv10016536m.g, Carubv10016574m.g, Carubv10016632m.g, Carubv10016650m.g, Carubv10016654m.g, Carubv10016669m.g, Carubv10016682m.g, Carubv10016720m.g, Carubv10016722m.g, Carubv10016731m.g, Carubv10016780m.g, Carubv10016806m.g, Carubv10016830m.g, Carubv10016835m.g,
Carubv10016858m.g, Carubv10016866m.g, Carubv10016869m.g, Carubv10016896m.g, Carubv10016909m.g, Carubv10016941m.g, Carubv10016975m.g, Carubv10016997m.g, Carubv10017007m.g, Carubv10017132m.g, Carubv10017258m.g, Carubv10017261m.g, Carubv10017267m.g, Carubv10017325m.g, Carubv10017334m.g, Carubv10017425m.g, Carubv10017430m.g, Carubv10017433m.g, Carubv10017440m.g, Carubv10017474m.g, Carubv10017476m.g, Carubv10017508m.g, Carubv10017513m.g, Carubv10017521m.g, Carubv10017542m.g,
Carubv10017573m.g, Carubv10017593m.g, Carubv10017626m.g, Carubv10017647m.g, Carubv10017688m.g, Carubv10017723m.g, Carubv10017747m.g, Carubv10017939m.g, Carubv10017941m.g, Carubv10017947m.g, Carubv10017991m.g, Carubv10018034m.g, Carubv10018065m.g, Carubv10018110m.g, Carubv10018111m.g, Carubv10018118m.g, Carubv10018151m.g, Carubv10018159m.g, Carubv10018200m.g, Carubv10018234m.g, Carubv10018244m.g, Carubv10018248m.g, Carubv10018275m.g, Carubv10018305m.g, Carubv10018323m.g,
Carubv10018351m.g, Carubv10018357m.g, Carubv10018362m.g, Carubv10018436m.g, Carubv10018440m.g, Carubv10018465m.g, Carubv10018478m.g, Carubv10018492m.g, Carubv10018544m.g, Carubv10018603m.g, Carubv10018612m.g, Carubv10018670m.g, Carubv10018673m.g, Carubv10018699m.g, Carubv10018794m.g, Carubv10018821m.g, Carubv10018827m.g, Carubv10018843m.g, Carubv10018867m.g, Carubv10018869m.g, Carubv10018888m.g, Carubv10018905m.g, Carubv10018919m.g, Carubv10018930m.g, Carubv10018958m.g,
Carubv10019038m.g, Carubv10019044m.g, Carubv10019062m.g, Carubv10019117m.g, Carubv10019163m.g, Carubv10019171m.g, Carubv10019186m.g, Carubv10019217m.g, Carubv10019228m.g, Carubv10019235m.g, Carubv10019246m.g, Carubv10019260m.g, Carubv10019297m.g, Carubv10019298m.g, Carubv10019313m.g, Carubv10019323m.g, Carubv10019325m.g, Carubv10019332m.g, Carubv10019343m.g, Carubv10019357m.g, Carubv10019371m.g, Carubv10019408m.g, Carubv10019419m.g, Carubv10019440m.g, Carubv10019485m.g,
Carubv10019490m.g, Carubv10019513m.g, Carubv10019537m.g, Carubv10019578m.g, Carubv10019591m.g, Carubv10019636m.g, Carubv10019690m.g, Carubv10019712m.g, Carubv10019786m.g, Carubv10019794m.g, Carubv10019915m.g, Carubv10019928m.g, Carubv10019931m.g, Carubv10019969m.g, Carubv10019991m.g, Carubv10020012m.g, Carubv10020024m.g, Carubv10020052m.g, Carubv10020181m.g, Carubv10020193m.g, Carubv10020204m.g, Carubv10020222m.g, Carubv10020287m.g, Carubv10020327m.g, Carubv10020402m.g,
Carubv10020419m.g, Carubv10020436m.g, Carubv10020461m.g, Carubv10020464m.g, Carubv10020483m.g, Carubv10020507m.g, Carubv10020524m.g, Carubv10020534m.g, Carubv10020553m.g, Carubv10020556m.g, Carubv10020628m.g, Carubv10020631m.g, Carubv10020646m.g, Carubv10020656m.g, Carubv10020665m.g, Carubv10020670m.g, Carubv10020743m.g, Carubv10020756m.g, Carubv10020775m.g, Carubv10020811m.g, Carubv10020830m.g, Carubv10020861m.g, Carubv10020869m.g, Carubv10020891m.g, Carubv10020948m.g,
Carubv10020964m.g, Carubv10020985m.g, Carubv10021069m.g, Carubv10021078m.g, Carubv10021107m.g, Carubv10021115m.g, Carubv10021127m.g, Carubv10021160m.g, Carubv10021176m.g, Carubv10021236m.g, Carubv10021246m.g, Carubv10021264m.g, Carubv10021272m.g, Carubv10021293m.g, Carubv10021299m.g, Carubv10021310m.g, Carubv10021365m.g, Carubv10021389m.g, Carubv10021396m.g, Carubv10021410m.g, Carubv10021416m.g, Carubv10021435m.g, Carubv10021437m.g, Carubv10021476m.g, Carubv10021490m.g,
Carubv10021509m.g, Carubv10021514m.g, Carubv10021515m.g, Carubv10021583m.g, Carubv10021643m.g, Carubv10021664m.g, Carubv10021669m.g, Carubv10021727m.g, Carubv10021744m.g, Carubv10021823m.g, Carubv10021832m.g, Carubv10021841m.g, Carubv10021858m.g, Carubv10021873m.g, Carubv10021918m.g, Carubv10021932m.g, Carubv10021938m.g, Carubv10021954m.g, Carubv10021977m.g, Carubv10022001m.g, Carubv10022007m.g, Carubv10022055m.g, Carubv10022083m.g, Carubv10022088m.g, Carubv10022110m.g,
Carubv10022132m.g, Carubv10022156m.g, Carubv10022158m.g, Carubv10022177m.g, Carubv10022184m.g, Carubv10022207m.g, Carubv10022221m.g, Carubv10022229m.g, Carubv10022246m.g, Carubv10022300m.g, Carubv10022308m.g, Carubv10022317m.g, Carubv10022328m.g, Carubv10022342m.g, Carubv10022346m.g, Carubv10022362m.g, Carubv10022368m.g, Carubv10022381m.g, Carubv10022398m.g, Carubv10022420m.g, Carubv10022422m.g, Carubv10022427m.g, Carubv10022452m.g, Carubv10022493m.g, Carubv10022505m.g,
Carubv10022506m.g, Carubv10022538m.g, Carubv10022556m.g, Carubv10022593m.g, Carubv10022636m.g, Carubv10022654m.g, Carubv10022661m.g, Carubv10022685m.g, Carubv10022706m.g, Carubv10022707m.g, Carubv10022777m.g, Carubv10022866m.g, Carubv10022925m.g, Carubv10022955m.g, Carubv10022979m.g, Carubv10023040m.g, Carubv10023047m.g, Carubv10023059m.g, Carubv10023080m.g, Carubv10023180m.g, Carubv10023186m.g, Carubv10023262m.g, Carubv10023308m.g, Carubv10023410m.g, Carubv10023422m.g,
Carubv10023453m.g, Carubv10023459m.g, Carubv10023474m.g, Carubv10023522m.g, Carubv10023537m.g, Carubv10023629m.g, Carubv10023675m.g, Carubv10023683m.g, Carubv10023712m.g, Carubv10023723m.g, Carubv10023735m.g, Carubv10023757m.g, Carubv10023771m.g, Carubv10023803m.g, Carubv10023867m.g, Carubv10023869m.g, Carubv10023901m.g, Carubv10023918m.g, Carubv10023923m.g, Carubv10023930m.g, Carubv10023959m.g, Carubv10023965m.g, Carubv10023978m.g, Carubv10023987m.g, Carubv10024016m.g,
Carubv10024018m.g, Carubv10024041m.g, Carubv10024067m.g, Carubv10024113m.g, Carubv10024155m.g, Carubv10024206m.g, Carubv10024240m.g, Carubv10024243m.g, Carubv10024381m.g, Carubv10024393m.g, Carubv10024413m.g, Carubv10024423m.g, Carubv10024442m.g, Carubv10024479m.g, Carubv10024484m.g, Carubv10024513m.g, Carubv10024520m.g, Carubv10024523m.g, Carubv10024537m.g, Carubv10024584m.g, Carubv10024622m.g, Carubv10024630m.g, Carubv10024658m.g, Carubv10024681m.g, Carubv10024686m.g,
Carubv10024687m.g, Carubv10024708m.g, Carubv10024752m.g, Carubv10024760m.g, Carubv10024776m.g, Carubv10024793m.g, Carubv10024844m.g, Carubv10024856m.g, Carubv10024861m.g, Carubv10024880m.g, Carubv10024996m.g, Carubv10025080m.g, Carubv10025089m.g, Carubv10025139m.g, Carubv10025157m.g, Carubv10025161m.g, Carubv10025170m.g, Carubv10025185m.g, Carubv10025189m.g, Carubv10025220m.g, Carubv10025225m.g, Carubv10025262m.g, Carubv10025273m.g, Carubv10025303m.g, Carubv10025307m.g,
Carubv10025313m.g, Carubv10025350m.g, Carubv10025351m.g, Carubv10025368m.g, Carubv10025375m.g, Carubv10025392m.g, Carubv10025415m.g, Carubv10025451m.g, Carubv10025464m.g, Carubv10025485m.g, Carubv10025494m.g, Carubv10025507m.g, Carubv10025522m.g, Carubv10025588m.g, Carubv10025599m.g, Carubv10025602m.g, Carubv10025654m.g, Carubv10025655m.g, Carubv10025691m.g, Carubv10025695m.g, Carubv10025700m.g, Carubv10025752m.g, Carubv10025754m.g, Carubv10025756m.g, Carubv10025761m.g,
Carubv10025773m.g, Carubv10025840m.g, Carubv10025841m.g, Carubv10025853m.g, Carubv10025858m.g, Carubv10025865m.g, Carubv10025932m.g, Carubv10025944m.g, Carubv10025965m.g, Carubv10025972m.g, Carubv10025975m.g, Carubv10025983m.g, Carubv10025997m.g, Carubv10025999m.g, Carubv10026025m.g, Carubv10026030m.g, Carubv10026036m.g, Carubv10026041m.g, Carubv10026047m.g, Carubv10026069m.g, Carubv10026076m.g, Carubv10026094m.g, Carubv10026096m.g, Carubv10026100m.g, Carubv10026105m.g,
Carubv10026106m.g, Carubv10026124m.g, Carubv10026139m.g, Carubv10026153m.g, Carubv10026160m.g, Carubv10026219m.g, Carubv10026229m.g, Carubv10026256m.g, Carubv10026264m.g, Carubv10026272m.g, Carubv10026302m.g, Carubv10026456m.g, Carubv10026472m.g, Carubv10026506m.g, Carubv10026509m.g, Carubv10026539m.g, Carubv10026543m.g, Carubv10026600m.g, Carubv10026620m.g, Carubv10026643m.g, Carubv10026658m.g, Carubv10026679m.g, Carubv10026700m.g, Carubv10026775m.g, Carubv10026784m.g,
Carubv10026798m.g, Carubv10026818m.g, Carubv10026838m.g, Carubv10026884m.g, Carubv10026913m.g, Carubv10026955m.g, Carubv10026960m.g, Carubv10026979m.g, Carubv10027003m.g, Carubv10027029m.g, Carubv10027069m.g, Carubv10027070m.g, Carubv10027081m.g, Carubv10027089m.g, Carubv10027096m.g, Carubv10027139m.g, Carubv10027161m.g, Carubv10027243m.g, Carubv10027247m.g, Carubv10027289m.g, Carubv10027304m.g, Carubv10027361m.g, Carubv10027513m.g, Carubv10027555m.g, Carubv10027565m.g,
Carubv10027573m.g, Carubv10027596m.g, Carubv10027608m.g, Carubv10027621m.g, Carubv10027633m.g, Carubv10027640m.g, Carubv10027703m.g, Carubv10027720m.g, Carubv10027758m.g, Carubv10027800m.g, Carubv10027824m.g, Carubv10027834m.g, Carubv10027896m.g, Carubv10027964m.g, Carubv10027995m.g, Carubv10027999m.g, Carubv10028000m.g, Carubv10028006m.g, Carubv10028008m.g, Carubv10028020m.g, Carubv10028025m.g, Carubv10028029m.g, Carubv10028054m.g, Carubv10028068m.g, Carubv10028071m.g,
Carubv10028088m.g, Carubv10028089m.g, Carubv10028105m.g, Carubv10028132m.g, Carubv10028138m.g, Carubv10028143m.g, Carubv10028183m.g, Carubv10028203m.g, Carubv10028227m.g, Carubv10028256m.g, Carubv10028265m.g, Carubv10028282m.g, Carubv10028289m.g, Carubv10028327m.g, Carubv10028328m.g, Carubv10028356m.g, Carubv10028381m.g, Carubv10028385m.g, Carubv10028435m.g, Carubv10028458m.g, Carubv10028477m.g, Carubv10028484m.g, Carubv10028527m.g, Carubv10028566m.g, Carubv10028613m.g,
Carubv10028616m.g, Carubv10028629m.g, Carubv10028646m.g, Carubv10028647m.g, Carubv10028649m.g, Carubv10028665m.g
